Organism: Danio rerio

Ligands in cell-cell communication lists:
1. arid4a: listed by ConnectomeDB2025; inferred from the human pair; PMID 22866263
2. itgb2: listed by ConnectomeDB2025; inferred from the human pair; PMID 1980124
3. selp: listed by ConnectomeDB2025; inferred from the human pair; PMID 14507735

Receptor: sc:d0202